# Protein biosynthesis > organelle machinery > plastidial ribosome > small ribosomal subunit proteome > component psPSRP2

Organism: Carica papaya
Source: MapMan bin assignment (PLAZA 5.0)

Genes assigned to this bin (1):
- Cpa.g.sc1296.1

Identifier: 17.7.2.2.22
Parent bin: Protein biosynthesis > organelle machinery > plastidial ribosome > small ribosomal subunit proteome
